Epstein-Barr virus infection - Prionailurus bengalensis (leopard cat)
KEGG pathway pbg05169
Organism: Prionailurus bengalensis (leopard cat) (Eukaryotes > Animals > Mammals > Carnivora)
The steps and any description are KEGG's general ones. This genome's genes are matched to them by orthology.
Class: Human Diseases > Infectious disease: viral

Interactions and regulation (reference wiring, genes placed by orthology)
  Key: -> activation, -| inhibition, => induced expression, =| repressed expression, --- binding, -+- dissociation, ..> indirect effect, -/- lost interaction, ... state change.
  TLR2 -> MYD88
  MYD88 -> IRAK4/IRAK1
  IRAK4/IRAK1 -> TAB1/TAB2
  NFKB1/RELA -+- NFKBIB/NFKBIA/NFKBIE
  NFKB1/RELA => TNF; IL6
  FAS -> FADD
  FADD -> CASP8
  CASP8 -> CASP3; BID
  BID -> BAX/BAK1
  BAX/BAK1 -> 122473077 [CYC] group (122473077 [CYC], 122479500 [CYC], 122488013 [CYC], 122491714 [CYC]) (indirect effect)
  122473077 [CYC] group -> APAF1
  APAF1 -> CASP9
  CASP9 -> CASP3
  EIF2AK2 -> FADD
  RIGI -> MAVS
  MAVS -> the complex of TRAF6 + MAP3K7 + TAB1/TAB2; TRAF3
  the complex of TRAF6 + MAP3K7 + TAB1/TAB2 -> CHUK/IKBKB/IKBKG (phosphorylation)
  CHUK/IKBKB/IKBKG phosphorylates NFKBIB/NFKBIA/NFKBIE
  TRAF3 -> the complex of TBK1 + IKBKE
  the complex of TBK1 + IKBKE -> IRF7; IRF3 (phosphorylation)
  IRF3 => 122474263 [IFNA] group (122474263 [IFNA], 122474291 [IFNA], 122474324 [IFNA], 122474333 [IFNA], 122474338 [IFNA], 122475087 [IFNA]); IFNB1
  IRF7 => 122474263 [IFNA] group; IFNB1
  IFNB1 group (IFNB1, 122474263 [IFNA], 122474291 [IFNA], 122474324 [IFNA], 122474333 [IFNA], 122474338 [IFNA], 122475087 [IFNA]) -> IFNAR1/IFNAR2
  IFNAR1/IFNAR2 -> JAK1; TYK2
  JAK1 -> the complex of STAT1 + STAT2 + IRF9
  the complex of STAT1 + STAT2 + IRF9 => EIF2AK2; OAS3/122470243 [OAS]; IRF7; CXCL10; ISG15
  TYK2 -> the complex of STAT1 + STAT2 + IRF9
  the complex of TAP1/TAP2 + TAPBP --- the complex of PDIA3 + CALR
  the complex of PDIA3 + CALR --- 122478235 [MHC1] group (122478235 [MHC1], 122478237 [MHC1], 122478281 [MHC1], 122485805 [MHC1], 122489345 [MHC1], 122489346 [MHC1], 122489348 [MHC1], 122489349 [MHC1], 122490428 [MHC1])
  122478235 [MHC1] group --- B2M
  the complex of SIN3A + SAP30/SAP30L + CIRSR + NCOR2 + HDAC1/HDAC2 -| RBPJ/RBPJL
  RBPJ/RBPJL => CR2; HES1; FCER2; RUNX3; MYC
  USP7 -> TP53
  TP53 => CDKN1A; GADD45G/GADD45A/GADD45B; BAX; BAK1; DDB2; POLK
  TRAF3/TRAF5 -> PIK3CD group (PIK3CD, PIK3CA, PIK3CB, PIK3R3, PIK3R2, PIK3R1); MAP3K14 (indirect effect)
  MAP3K14 -> CHUK (phosphorylation)
  CHUK -> RELB/NFKB2 (phosphorylation)
  RELB/NFKB2 => FCER2; ENTPD8/ENTPD3/ENTPD1; CD40; CD44; ITGAL; CD58; ICAM1; VIM; TNFAIP3; BCL2
  PIK3CD group -> Phosphatidylinositol-3,4,5-trisphosphate
  Phosphatidylinositol-3,4,5-trisphosphate -> AKT1/AKT3/AKT2
  NFKB1/RELA => FCER2; ENTPD8/ENTPD3/ENTPD1; CD40; CD44; ITGAL; CD58; ICAM1; VIM; TNFAIP3; BCL2
  MDM2 -| TP53 (ubiquitination)
  TRADD -> MAP3K14 (indirect effect)
  TRADD -> the complex of TRAF6 + TAB1/TAB2 + MAP3K7; the complex of TRAF2 + RIPK1
  the complex of TRAF2 + RIPK1 -> MAP2K3/MAP2K6
  MAP2K3/MAP2K6 -> MAPK12 group (MAPK12, MAPK11, MAPK14, MAPK13) (phosphorylation)
  MAPK12 group -> JUN (phosphorylation)
  JUN => FCER2; ENTPD8/ENTPD3/ENTPD1; CD40; CD44; ITGAL; CD58; ICAM1; VIM; TNFAIP3; BCL2
  MAP3K7 -> CHUK/IKBKB/IKBKG; MAP2K4/MAP2K7 (phosphorylation)
  MAP2K4/MAP2K7 -> MAPK10/MAPK9/MAPK8 (phosphorylation)
  MAPK10/MAPK9/MAPK8 -> JUN (phosphorylation)
  NEDD4 -| LYN; SYK (ubiquitination)
  SYK -> PIK3CD group
  PIK3CD group -> RAC1/122474541 [RAC1]
  LYN -> PIK3CD group
  JAK3 -> the complex of STAT1 + STAT3
  SKP2 -| CDKN1B (ubiquitination)
  CDKN1B -| the complex of CDK4/CDK6 + CCND1/CCND2/CCND3; the complex of CDK2 + CCNA2 group (CCNA2, CCNA1, CCNE1, CCNE2)
  the complex of CDK2 + CCNA2 group phosphorylates RB1
  RB1 -+- E2F1/E2F2/E2F3
  the complex of CDK4/CDK6 + CCND1/CCND2/CCND3 phosphorylates RB1
  CDKN1A -| the complex of CDK4/CDK6 + CCND1/CCND2/CCND3; the complex of CDK2 + CCNA2 group
  SKP2 -> RB1 (ubiquitination)
  122469619 [IGH] -> LYN; SYK
  SYK -> the complex of BTK + BLNK
  SYK -> SYK (indirect effect)
  the complex of BTK + BLNK -> PLCG2
  PLCG2 -> D-myo-Inositol 1,4,5-trisphosphate
  LYN -> the complex of BTK + BLNK
  LYN -> LYN (indirect effect)

Genes
  PIK3CD (122482064): phosphatidylinositol 4,5-bisphosphate 3-kinase catalytic subunit delta isoform isoform X1 [K00922; EC 2.7.1.153]
  PIK3CA (122491710): phosphatidylinositol 4,5-bisphosphate 3-kinase catalytic subunit alpha isoform [K00922; EC 2.7.1.153]
  PIK3CB (122491934): LOW QUALITY PROTEIN: phosphatidylinositol 4,5-bisphosphate 3-kinase catalytic subunit beta isoform [K00922; EC 2.7.1.153]
  ENTPD8 (122475464): ectonucleoside triphosphate diphosphohydrolase 8 [K01510; EC 3.6.1.5]
  ENTPD3 (122492125): ectonucleoside triphosphate diphosphohydrolase 3 [K01510; EC 3.6.1.5]
  ENTPD1 (122493064): ectonucleoside triphosphate diphosphohydrolase 1 isoform X1 [K01510; EC 3.6.1.5]
  APAF1 (122472567): apoptotic protease-activating factor 1 isoform X1 [K02084]
  CDK4 (122473830): cyclin-dependent kinase 4 isoform X1 [K02089; EC 2.7.11.22]
  CDK6 (122487880): cyclin-dependent kinase 6 [K02091; EC 2.7.11.22]
  BAX (122494846): apoptosis regulator BAX isoform X1 [K02159]
  BCL2 (122470833): apoptosis regulator Bcl-2 [K02161]
  CASP3 (122470647): caspase-3 isoform X1 [K02187; EC 3.4.22.56]
  CDK2 (122473734): cyclin-dependent kinase 2 isoform X1 [K02206; EC 2.7.11.22]
  FADD (122484102): FAS-associated death domain protein [K02373]
  NFKB1 (122478010): nuclear factor NF-kappa-B p105 subunit isoform X1 [K02580]
  NFKBIB (122494083): NF-kappa-B inhibitor beta isoform X1 [K02581]
  PIK3R3 (122480440): phosphatidylinositol 3-kinase regulatory subunit gamma [K02649]
  PIK3R2 (122487093): phosphatidylinositol 3-kinase regulatory subunit beta [K02649]
  PIK3R1 (122489641): phosphatidylinositol 3-kinase regulatory subunit alpha isoform X1 [K02649]
  RIPK1 (122489292): receptor-interacting serine/threonine-protein kinase 1 [K02861; EC 2.7.11.1]
  PSMD2 (122491663): 26S proteasome regulatory subunit N1 [K03028]
  PSMD4 (122481153): 26S proteasome regulatory subunit N10 [K03029]
  PSMD14 (122481379): 26S proteasome non-ATPase regulatory subunit 14 [K03030]
  PSMD8 (122494104): 26S proteasome regulatory subunit N12 [K03031]
  PSMD1 (122481892): 26S proteasome regulatory subunit N2 [K03032]
  PSMD3 (122485490): 26S proteasome regulatory subunit N3 [K03033]
  PSMD12 (122485794): 26S proteasome regulatory subunit N5 [K03035]
  PSMD11 (122485212): 26S proteasome regulatory subunit N6 [K03036]
  PSMD6 (122487397): 26S proteasome regulatory subunit N7 [K03037]
  PSMD7 (122494405): 26S proteasome regulatory subunit N8 [K03038]
  PSMD13 (122484195): 26S proteasome regulatory subunit N9 [K03039]
  PSMC2 (122487783): 26S proteasome regulatory subunit T1 [K03061]
  PSMC1 (122469436): 26S proteasome regulatory subunit 4 [K03062]
  PSMC4 (122494047): 26S proteasome regulatory subunit T3 [K03063]
  PSMC6 (122469097): 26S proteasome regulatory subunit T4 [K03064]
  PSMC3 (122484444): 26S proteasome regulatory subunit T5 [K03065]
  PSMC5 (122485770): 26S proteasome regulatory subunit T6 [K03066]
  TNF (122478253): tumor necrosis factor [K03156]
  CD40 (122467321): tumor necrosis factor receptor superfamily member 5 [K03160]
  TRADD (122494374): tumor necrosis factor receptor type 1-associated DEATH domain protein [K03171]
  TRAF2 (122474992): TNF receptor-associated factor 2 isoform X1 [K03173; EC 2.3.2.27]
  TRAF3 (122469573): TNF receptor-associated factor 3 isoform X1 [K03174]
  TRAF6 (122483712): TNF receptor-associated factor 6 [K03175; EC 2.3.2.27]
  POLK (122489887): DNA polymerase kappa isoform X1 [K03511; EC 2.7.7.7]
  SKP2 (122494612): S-phase kinase-associated protein 2 isoform X1 [K03875]
  CR2 (122475744): complement receptor type 2 isoform X1 [K04012]
  MYC (122495809): myc proto-oncogene protein [K04377]
  FAS (122492668): tumor necrosis factor receptor superfamily member 6 isoform X1 [K04390]
  RAC1 (122471262): ras-related C3 botulinum toxin substrate 1 isoform X1 [K04392]
  122474541: LOW QUALITY PROTEIN: ras-related C3 botulinum toxin substrate 1-like [K04392]
  CASP8 (122481641): caspase-8 [K04398; EC 3.4.22.61]
  CASP9 (122479964): caspase-9 isoform X1 [K04399; EC 3.4.22.62]
  GADD45G (122474523): growth arrest and DNA damage-inducible protein GADD45 gamma [K04402]
  GADD45A (122480620): growth arrest and DNA damage-inducible protein GADD45 alpha [K04402]
  GADD45B (122486654): growth arrest and DNA damage-inducible protein GADD45 beta [K04402]
  TAB1 (122472775): TGF-beta-activated kinase 1 and MAP3K7-binding protein 1 isoform X1 [K04403]
  TAB2 (122490077): TGF-beta-activated kinase 1 and MAP3K7-binding protein 2 [K04404]
  MAP3K7 (122489770): mitogen-activated protein kinase kinase kinase 7 isoform X1 [K04427; EC 2.7.11.25]
  MAP2K4 (122484971): dual specificity mitogen-activated protein kinase kinase 4 [K04430; EC 2.7.12.2]
  MAP2K7 (122488616): dual specificity mitogen-activated protein kinase kinase 7 isoform X1 [K04431; EC 2.7.12.2]
  MAP2K3 (122485071): dual specificity mitogen-activated protein kinase kinase 3 [K04432; EC 2.7.12.2]
  MAP2K6 (122485830): dual specificity mitogen-activated protein kinase kinase 6 isoform X1 [K04433; EC 2.7.12.2]
  MAPK10 (122478691): mitogen-activated protein kinase 10 isoform X1 [K04440; EC 2.7.11.24]
  MAPK9 (122485896): mitogen-activated protein kinase 9 isoform X1 [K04440; EC 2.7.11.24]
  MAPK8 (122492960): mitogen-activated protein kinase 8 isoform X1 [K04440; EC 2.7.11.24]
  MAPK12 (122472987): mitogen-activated protein kinase 12 [K04441; EC 2.7.11.24]
  MAPK11 (122472989): mitogen-activated protein kinase 11 isoform X1 [K04441; EC 2.7.11.24]
  MAPK14 (122490348): mitogen-activated protein kinase 14 isoform X1 [K04441; EC 2.7.11.24]
  MAPK13 (122490350): mitogen-activated protein kinase 13 isoform X1 [K04441; EC 2.7.11.24]
  JUN (122480569): transcription factor AP-1 [K04448]
  TP53 (122484900): cellular tumor antigen p53 isoform X1 [K04451]
  AKT1 (122469592): RAC-alpha serine/threonine-protein kinase isoform X1 [K04456; EC 2.7.11.1]
  AKT3 (122476061): RAC-gamma serine/threonine-protein kinase isoform X1 [K04456; EC 2.7.11.1]
  AKT2 (122494042): RAC-beta serine/threonine-protein kinase isoform X1 [K04456; EC 2.7.11.1]
  MAP3K14 (122485712): mitogen-activated protein kinase kinase kinase 14 [K04466; EC 2.7.11.25]
  CHUK (122493134): inhibitor of nuclear factor kappa-B kinase subunit alpha isoform X1 [K04467; EC 2.7.11.10]
  NFKB2 (122493183): nuclear factor NF-kappa-B p100 subunit isoform X1 [K04469]
  CCND1 (122484101): G1/S-specific cyclin-D1 [K04503]
  STAT3 (122485601): signal transducer and activator of transcription 3 isoform X1 [K04692]
  IRF9 (122468927): interferon regulatory factor 9 isoform X1 [K04693]
  BID (122473088): BH3-interacting domain death agonist [K04726]
  MYD88 (122492160): myeloid differentiation primary response protein MyD88 [K04729]
  IRAK1 (122477987): interleukin-1 receptor-associated kinase 1 isoform X1 [K04730; EC 2.7.11.1]
  IRAK4 (122473209): interleukin-1 receptor-associated kinase 4 isoform X1 [K04733; EC 2.7.11.1]
  NFKBIA (122469008): NF-kappa-B inhibitor alpha [K04734]
  RELA (122484468): transcription factor p65 [K04735]
  IFNAR1 (122491222): interferon alpha/beta receptor 1 isoform X1 [K05130]
  IFNAR2 (122491224): interferon alpha/beta receptor 2 isoform X1 [K05131]
  IL6 (122487989): interleukin-6 [K05405]
  TBK1 (122473944): serine/threonine-protein kinase TBK1 isoform X1 [K05410; EC 2.7.11.10]
  IRF3 (122493856): interferon regulatory factor 3 isoform X1 [K05411]
  122474263: interferon alpha-like [K05414]
  122474291: interferon alpha-like [K05414]
  122474324: interferon alpha-like [K05414]
  122474333: interferon alpha [K05414]
  122474338: interferon alpha-like [K05414]
  122475087: interferon alpha-2-like [K05414]
  IFNB1 (122474874): interferon beta [K05415]
  TAP1 (122489371): antigen peptide transporter 1 [K05653; EC 7.4.2.14]
  TAP2 (122489373): antigen peptide transporter 2 [K05654; EC 7.4.2.14]
  ITGAL (122471448): integrin alpha-L isoform X1 [K05718]
  LYN (122495424): tyrosine-protein kinase Lyn isoform X1 [K05854; EC 2.7.10.2]
  SYK (122475247): tyrosine-protein kinase SYK isoform X1 [K05855; EC 2.7.10.2]
  PLCG2 (122494519): 1-phosphatidylinositol 4,5-bisphosphate phosphodiesterase gamma-2 [K05859; EC 3.1.4.11]
  NFKBIE (122489575): NF-kappa-B inhibitor epsilon [K05872]
  RBPJ (122478974): recombining binding protein suppressor of hairless isoform X1 [K06053]
  RBPJL (122496218): recombining binding protein suppressor of hairless-like protein [K06053]
  HES1 (122491598): transcription factor HES-1 [K06054]
  SNW1 (122469390): SNW domain-containing protein 1 [K06063]
  NCOR2 (122470136): nuclear receptor co-repressor 2 [K06065]
  CIRSR (122481473): CBF1 interacting corepressor [K06066]
  HDAC1 (122480238): histone deacetylase 1 isoform X1 [K06067; EC 3.5.1.98]
  HDAC2 (122489890): histone deacetylase 2 isoform X1 [K06067; EC 3.5.1.98]
  CD44 (122483700): CD44 antigen isoform X1 [K06256]
  CD3D (122483025): T-cell surface glycoprotein CD3 delta chain isoform X1 [K06450]
  CD3E (122483024): T-cell surface glycoprotein CD3 epsilon chain [K06451]
  CD3G (122483026): T-cell surface glycoprotein CD3 gamma chain [K06452]
  CD247 (122476048): T-cell surface glycoprotein CD3 zeta chain isoform X1 [K06453]
  CD19 (122471513): B-lymphocyte antigen CD19 isoform X1 [K06465]
  FCER2 (122488627): low affinity immunoglobulin epsilon Fc receptor isoform X1 [K06468]
  ICAM1 (122486853): intercellular adhesion molecule 1 isoform X1 [K06490]
  CD58 (122480997): LOW QUALITY PROTEIN: lymphocyte function-associated antigen 3 [K06492]
  RB1 (122482016): retinoblastoma-associated protein [K06618]
  E2F3 (122489188): transcription factor E2F3 [K06620]
  CDKN1B (122473385): cyclin-dependent kinase inhibitor 1B [K06624]
  CDKN1A (122489448): cyclin-dependent kinase inhibitor 1 [K06625]
  CCNE1 (122494162): G1/S-specific cyclin-E1 [K06626]
  CCNE2 (122495617): G1/S-specific cyclin-E2 [K06626]
  CCNA2 (122476514): cyclin-A2 [K06627]
  CCNA1 (122481431): cyclin-A1 isoform X1 [K06627]
  MDM2 (122474007): E3 ubiquitin-protein ligase Mdm2 isoform X1 [K06643; EC 2.3.2.27]
  ADRM1 (122467191): 26S proteasome regulatory subunit N13 [K06691]
  122478235: DLA class I histocompatibility antigen, A9/A9 alpha chain-like isoform X1 [K06751]
  122478237: H-2 class I histocompatibility antigen, alpha chain-like isoform X1 [K06751]
  122478281: H-2 class I histocompatibility antigen, alpha chain-like isoform X1 [K06751]
  122485805: H-2 class I histocompatibility antigen, Q10 alpha chain-like isoform X1 [K06751]
  122489345: class I histocompatibility antigen, Gogo-B*0101 alpha chain-like isoform X1 [K06751]
  122489346: LOW QUALITY PROTEIN: class I histocompatibility antigen, Gogo-C*0203 alpha chain-like [K06751]
  122489348: patr class I histocompatibility antigen, alpha chain E-like isoform X1 [K06751]
  122489349: DLA class I histocompatibility antigen, A9/A9 alpha chain-like isoform X1 [K06751]
  122490428: LOW QUALITY PROTEIN: class I histocompatibility antigen, Gogo-B*0102 alpha chain [K06751]
  122489381: HLA class II histocompatibility antigen, DM beta chain isoform X1 [K06752]
  122489382: HLA class II histocompatibility antigen, DM alpha chain [K06752]
  122489383: HLA class II histocompatibility antigen, DO alpha chain [K06752]
  122469619: immunoglobulin delta heavy chain-like [K06856]
  IKBKB (122472994): inhibitor of nuclear factor kappa-B kinase subunit beta isoform X1 [K07209; EC 2.7.11.10]
  IKBKG (122477442): NF-kappa-B essential modulator isoform X1 [K07210]
  IKBKE (122476520): inhibitor of nuclear factor kappa-B kinase subunit epsilon isoform X1 [K07211; EC 2.7.11.10]
  BTK (122477972): tyrosine-protein kinase BTK [K07370; EC 2.7.10.2]
  BLNK (122493071): B-cell linker protein [K07371]
  VIM (122473868): vimentin [K07606]
  B2M (122468707): beta-2-microglobulin [K08055]
  PDIA3 (122468721): protein disulfide-isomerase A3 [K08056; EC 5.3.4.1]
  CALR (122486945): calreticulin [K08057]
  TAPBP (122489397): TAP binding protein (tapasin) [K08058]
  122473077: cytochrome c [K08738]
  122479500: cytochrome c [K08738]
  122488013: cytochrome c [K08738]
  122491714: cytochrome c [K08738]
  RELB (122493902): transcription factor RelB isoform X1 [K09253]
  RUNX3 (122480088): runt-related transcription factor 3 [K09279]
  E2F2 (122480087): transcription factor E2F2 [K09389]
  IRF7 (122484171): interferon regulatory factor 7 isoform X1 [K09447]
  TRAF5 (122476367): TNF receptor-associated factor 5 isoform X1 [K09849]
  DDB2 (122484438): DNA damage-binding protein 2 isoform X1 [K10140]
  CCND2 (122472689): G1/S-specific cyclin-D2 [K10151]
  CCND3 (122489512): G1/S-specific cyclin-D3 isoform X1 [K10152]
  TLR2 (122475284): toll-like receptor 2 [K10159]
  NEDD4 (122468607): E3 ubiquitin-protein ligase NEDD4 isoform X1 [K10591; EC 2.3.2.26]
  122490486: 26S proteasome complex subunit SEM1-like [K10881]
  JAK1 (122480600): tyrosine-protein kinase JAK1 [K11217; EC 2.7.10.2]
  JAK3 (122487079): tyrosine-protein kinase JAK3 [K11218; EC 2.7.10.2]
  TYK2 (122486859): non-receptor tyrosine-protein kinase TYK2 [K11219; EC 2.7.10.2]
  STAT1 (122481579): signal transducer and activator of transcription 1-alpha/beta [K11220]
  STAT2 (122473765): signal transducer and activator of transcription 2 isoform X1 [K11221]
  SIN3A (122468404): paired amphipathic helix protein Sin3a [K11644]
  USP7 (122471683): LOW QUALITY PROTEIN: ubiquitin carboxyl-terminal hydrolase 7 [K11838; EC 3.4.19.12]
  TNFAIP3 (122490018): tumor necrosis factor alpha-induced protein 3 [K11859; EC 3.4.19.12]
  ISG15 (122479766): ubiquitin-like protein ISG15 [K12159]
  RIGI (122474753): antiviral innate immune response receptor RIG-I isoform X1 [K12646; EC 5.6.2.6]
  MAVS (122496522): mitochondrial antiviral-signaling protein [K12648]
  CXCL10 (122478776): C-X-C motif chemokine 10 [K12671]
  BAK1 (122489414): bcl-2 homologous antagonist/killer [K14021]
  122470243: 2'-5'-oligoadenylate synthase 1-like [K14216; EC 2.7.7.84]
  OAS3 (122470917): 2'-5'-oligoadenylate synthase 3 [K14216; EC 2.7.7.84]
  EIF2AK2 (122497263): interferon-induced, double-stranded RNA-activated protein kinase [K16195; EC 2.7.11.1]
  BCL2L11 (122497194): bcl-2-like protein 11 isoform X1 [K16341]
  E2F1 (122496358): transcription factor E2F1 [K17454]
  SAP30 (122474589): histone deacetylase complex subunit SAP30 [K19202]
  SAP30L (122493299): histone deacetylase complex subunit SAP30 [K19202]
  TAPBPL (122473898): tapasin-related protein [K28445]
